Cysteine Metabolism in Akkermansia glycaniphila
Subsystem of EMBL GEMs Akkermansia glycaniphila, a genome-scale metabolic model of Akkermansia glycaniphila. It holds 7 reactions and 12 genes.
The model file names no subsystems; reactions are grouped by the subsystem or pathway that their identifiers have in BiGG, VMH, KEGG or MetaCyc, so a group may be only a fragment of its pathway.

- ATP + GTP + H2O + Sulfate -> Adenosine 5'-phosphosulfate + GDP + Phosphate + Diphosphate in the cytosol. Sulfate adenyltransferase (EC 2.7.7.4), encoded by WP_067776340.1 or (WP_067777658.1 and WP_067777659.1).
- Adenosine 5'-phosphosulfate + ATP -> ADP + H+ + 3'-Phosphoadenylyl sulfate in the cytosol. Adenylyl-sulfate kinase (EC 2.7.1.25), encoded by WP_083076898.1.
- 3'-Phosphoadenylyl sulfate + Reduced thioredoxin -> 2 H+ + Adenosine 3',5'-bisphosphate + Sulfite + Oxidized thioredoxin in the cytosol. Phosphoadenylyl-sulfate reductase (thioredoxin) (EC 1.8.4.8), encoded by WP_067777436.1.
- H2O + Adenosine 3',5'-bisphosphate -> AMP + Phosphate in the cytosol. 3',5'-bisphosphate nucleotidase (EC 3.1.3.7), no gene assigned.
- 5 H+ + 3 NADPH + Sulfite -> 3 H2O + Hydrogen sulfide + 3 NADP+ in the cytosol. Sulfite reductase  NADPH2 (EC 1.8.1.2), encoded by WP_067777572.1 or (WP_067777418.1 and WP_071133269.1).
- O-Acetyl-L-serine + Hydrogen sulfide -> Acetate + L-Cysteine + H+ in the cytosol. Cysteine synthase (EC 2.5.1.65), encoded by WP_067771703.1 or WP_067775538.1.
- Acetyl-CoA + L-Serine <-> O-Acetyl-L-serine + CoA in the cytosol. Serine O-acetyltransferase (EC 2.3.1.30), encoded by WP_067776196.1 or WP_071133220.1.